Biosynthesis of unsaturated fatty acids in Pan troglodytes
Subsystem of Path2Models BMID000000141799, a genome-scale metabolic model of Pan troglodytes. It holds 31 reactions and 27 genes.
The model assigns no subsystems; reactions are grouped by the KEGG pathway of their KEGG reaction, so a group may be only a fragment of its pathway. Arrows are two-way because the pipeline did not curate directions.

1. Palmitoyl-CoA hydrolase, EC 3.1.2.2, 3.1.2.22
   H2O + palmitoyl-CoA ⇌ H(+) + palmitate + CoA  (intracellular)
   Genes: PPT1 or PPT2 or ACOT2 or ACOT4 or BAAT or ACOT7 or ACSL5 or ACSBG1 or ACSBG2 or ACSL3 or ACSL1 or ACSL6 or ACSL4

2. R07953, EC 2.3.1.16
   CoA + (6Z,9Z,12Z,15Z,18Z)-3-Oxotetracosapenta-6,9,12,15,18-enoyl-CoA ⇌ acetyl-CoA(4-) + (4Z,7Z,10Z,13Z,16Z)-Docosapentaenoyl-CoA  (intracellular)
   Genes: ACAA1

3. R07937, EC 2.3.1.16, 2.8.3.8
   CoA + (6Z,9Z,12Z,15Z,18Z,21Z)-3-Oxotetracosahexa-6,9,12,15,18,21-enoyl-CoA ⇌ acetyl-CoA(4-) + (4Z,7Z,10Z,13Z,16Z,19Z)-Docosahexaenoyl-CoA  (intracellular)
   Genes: ACAA1

4. R08180, EC 3.1.2.1, 3.1.2.2
   H2O + (4Z,7Z,10Z,13Z,16Z,19Z)-Docosahexaenoyl-CoA ⇌ 2 H(+) + CoA + (4Z,7Z,10Z,13Z,16Z,19Z)-docosahexaenoate  (intracellular)
   Genes: ACOT2 or ACOT4 or ACOT7

5. R07952, EC 1.1.1.211
   H(+) + NADH(2-) + (6Z,9Z,12Z,15Z,18Z)-3-Oxotetracosapenta-6,9,12,15,18-enoyl-CoA ⇌ NAD(+) + (6Z,9Z,12Z,15Z,18Z)-3-Hydroxytetracosapenta-6,9,12,15,18-enoyl-CoA  (intracellular)
   Genes: HADHA

6. R07951, EC 4.2.1.-
   H2O + (2E,6Z,9Z,12Z,15Z,18Z)-Tetracosahexa-2,6,9,12,15,18-enoyl-CoA ⇌ (6Z,9Z,12Z,15Z,18Z)-3-Hydroxytetracosapenta-6,9,12,15,18-enoyl-CoA  (intracellular)
   Genes: HADHA

7. R07765, EC 1.3.1.93
   H(+) + NADH(2-) + (2E)-Octadecenoyl-[acp] ⇌ Octadecanoyl-[acyl-carrier protein] + NAD(+)  (intracellular)
   Genes: TECR or PECR

8. Acyl-[acyl-carrier-protein],hydrogen-donor:oxygen oxidoreductase, EC 1.14.19.2
   Oleoyl-[acyl-carrier protein] + 2 H2O + an oxidized electron acceptor ⇌ Octadecanoyl-[acyl-carrier protein] + AH2 + dioxygen  (intracellular)
   Genes: SCD or SCD5

9. R07933, EC 1.14.19.3
   AH2 + dioxygen + α-linolenoyl-CoA ⇌ (6Z,9Z,12Z,15Z)-octadecatetraenoyl-CoA + 2 H2O + an oxidized electron acceptor  (intracellular)
   Genes: FADS2

10. Linoleoyl-CoA, hydrogen-donor:oxygen oxidoreductase, EC 1.14.19.3
   2 H2O + gamma-linolenoyl-CoA(4-) + an oxidized electron acceptor ⇌ AH2 + dioxygen + linoleoyl-CoA(4-)  (intracellular)
   Genes: FADS2

11. Linoleoyl-CoA hydrolase, EC 3.1.2.-, 3.1.2.2
   H2O + linoleoyl-CoA(4-) ⇌ H(+) + CoA + linoleate  (intracellular)
   Genes: ACOT2 or ACOT4 or ACOT7

12. steroyl-CoA,hydrogen-donor:oxygen oxidoreductase, EC 1.14.19.1
   2 H(+) + 2 ferrocytochrome b5 + stearoyl-CoA(4-) + dioxygen ⇌ 2 ferricytochrome b5 + 2 H2O + oleoyl-CoA(4-)  (intracellular)
   Genes: SCD or SCD5

13. Oleoyl-CoA hydrolase, EC 3.1.2.-, 3.1.2.2, 3.1.2.20
   H2O + oleoyl-CoA(4-) ⇌ H(+) + CoA + oleate  (intracellular)
   Genes: ACOT2 or ACOT4 or ACOT7

14. R07936, EC 1.1.1.211
   H(+) + NADH(2-) + (6Z,9Z,12Z,15Z,18Z,21Z)-3-Oxotetracosahexa-6,9,12,15,18,21-enoyl-CoA ⇌ NAD(+) + (6Z,9Z,12Z,15Z,18Z,21Z)-3-Hydroxytetracosahexa-6,9,12,15,18,21- enoyl-CoA  (intracellular)
   Genes: HADHA

15. R07935, EC 4.2.1.-, 4.2.1.74
   H2O + (2E,6Z,9Z,12Z,15Z,18Z,21Z)-Tetracosahepta-2,6,9,12,15,18,21-enoyl- CoA ⇌ (6Z,9Z,12Z,15Z,18Z,21Z)-3-Hydroxytetracosahexa-6,9,12,15,18,21- enoyl-CoA  (intracellular)
   Genes: HADHA

16. R07950, EC 1.3.3.6
   FAD + (6Z,9Z,12Z,15Z,18Z)-Tetracosapentaenoyl-CoA ⇌ FADH2 + (2E,6Z,9Z,12Z,15Z,18Z)-Tetracosahexa-2,6,9,12,15,18-enoyl-CoA  (intracellular)
   Genes: ACOX1 or ACOX3

17. Icosanoyl-CoA hydrolase, EC 3.1.2.2
   H(+) + CoA + arachidate ⇌ icosanoyl-CoA(4-) + H2O  (intracellular)
   Genes: ACOT2 or ACOT4 or BAAT or ACOT7

18. R08183, EC 3.1.2.2, 3.1.2.20
   H2O + arachidonoyl-CoA(4-) ⇌ H(+) + CoA + arachidonate  (intracellular)
   Genes: ACOT2 or ACOT4 or ACOT7

19. R08182, EC 3.1.2.2
   H(+) + CoA + all-cis-icosa-8,11,14-trienoate ⇌ dihomo γ-linolenoyl-CoA + H2O  (intracellular)
   Genes: ACOT2 or ACOT4 or ACOT7

20. R08181, EC 3.1.2.2
   H2O + gamma-linolenoyl-CoA(4-) ⇌ H(+) + CoA + gamma-linolenate  (intracellular)
   Genes: ACOT2 or ACOT4 or ACOT7

21. R08179, EC 3.1.2.2
   H(+) + CoA + all-cis-5,8,11,14,17-icosapentaenoate ⇌ eicosapentaenoyl-CoA + H2O  (intracellular)
   Genes: ACOT2 or ACOT4 or ACOT7

22. R08178, EC 3.1.2.2
   H2O + α-linolenoyl-CoA ⇌ H(+) + CoA + alpha-linolenate  (intracellular)
   Genes: ACOT2 or ACOT4 or ACOT7

23. R07758, EC 2.3.1.199
   H(+) + malonyl-CoA(5-) + palmitoyl-CoA ⇌ CoA + CO(2) + 3-oxooctadecanoyl-CoA(4-)  (intracellular)
   Genes: ELOVL6

24. R07759, EC 1.1.1.-, 1.1.1.211, 1.1.1.330
   H(+) + 3-oxooctadecanoyl-CoA(4-) + NADPH ⇌ 3-hydroxyoctadecanoyl-CoA(4-) + NADP(+)  (intracellular)
   Genes: HSD17B12

25. R07760, EC 4.2.1.-, 4.2.1.134, 4.2.1.17, 4.2.1.74
   H2O + trans-2-octadecenoyl-CoA(4-) ⇌ 3-hydroxyoctadecanoyl-CoA(4-)  (intracellular)
   Genes: HACD1 or HACD2

26. R07763, EC 1.1.1.100
   H(+) + 3-Oxostearoyl-[acp] + NADPH ⇌ 3-Hydroxyoctadecanoyl-[acp] + NADP(+)  (intracellular)
   Genes: HSD17B12

27. R07764, EC 4.2.1.134
   H2O + (2E)-Octadecenoyl-[acp] ⇌ 3-Hydroxyoctadecanoyl-[acp]  (intracellular)
   Genes: HACD1 or HACD2

28. R07761, EC 1.3.1.-, 1.3.1.38
   H(+) + NADPH + trans-2-octadecenoyl-CoA(4-) ⇌ stearoyl-CoA(4-) + NADP(+)  (intracellular)
   Genes: TECR or PECR

29. Stearoyl-CoA hydrolase, EC 3.1.2.2, 3.1.2.20
   H2O + stearoyl-CoA(4-) ⇌ H(+) + CoA + stearate  (intracellular)
   Genes: ACOT2 or ACOT4 or BAAT or ACOT7

30. R07762, EC 2.3.1.179, 2.3.1.199, 2.3.1.41
   CO(2) + 3-Oxostearoyl-[acp] + holo-[acyl-carrier protein] ⇌ carboxyacetyl-[acyl-carrier protein] + palmitoyl-[acyl-carrier protein]  (intracellular)
   Genes: OXSM or ELOVL6

31. R07934, EC 1.3.3.6
   FAD + (6Z,9Z,12Z,15Z,18Z,21Z)-Tetracosahexaenoyl-CoA ⇌ FADH2 + (2E,6Z,9Z,12Z,15Z,18Z,21Z)-Tetracosahepta-2,6,9,12,15,18,21-enoyl- CoA  (intracellular)
   Genes: ACOX1 or ACOX3